# Cell wall organisation > hemicellulose > xyloglucan > biosynthesis > galacturonosyltransferase (XUT1)

Organism: Allium sativum
Source: MapMan bin assignment (PLAZA 5.0)

Genes assigned to this bin (1):
- Asa2G05438

Identifier: 21.2.1.1.5
Parent bin: Cell wall organisation > hemicellulose > xyloglucan > biosynthesis
